Organism: Dorcoceras hygrometricum
Source: PlantRegMap
Method: promoter scan with the factor's binding motif, no further support

Genes with the motif in their promoter (405):
F511_00054, F511_00148, F511_00326, F511_00353, F511_00388, F511_00395, F511_00420, F511_00422, F511_00476, F511_00537, F511_00626, F511_00654, F511_00695, F511_00920, F511_01038, F511_01115, F511_01135, F511_01282, F511_01308, F511_01325, F511_01354, F511_01397, F511_01408, F511_01480, F511_01508,
F511_01539, F511_01736, F511_01737, F511_01770, F511_01868, F511_01955, F511_02130, F511_02431, F511_02521, F511_02522, F511_02537, F511_02543, F511_02622, F511_02699, F511_02883, F511_02907, F511_03048, F511_03056, F511_03076, F511_03110, F511_03149, F511_03344, F511_03788, F511_03836, F511_03904,
F511_04044, F511_04045, F511_04047, F511_04092, F511_04098, F511_04176, F511_04301, F511_04365, F511_04452, F511_04576, F511_04616, F511_04666, F511_04703, F511_05134, F511_05355, F511_05409, F511_05426, F511_05435, F511_05592, F511_05601, F511_05609, F511_05890, F511_05916, F511_05937, F511_06019,
F511_06020, F511_06157, F511_06233, F511_06380, F511_06438, F511_06478, F511_06573, F511_06659, F511_06725, F511_06747, F511_06864, F511_06876, F511_06936, F511_07041, F511_07049, F511_07092, F511_07302, F511_07354, F511_07367, F511_07418, F511_07504, F511_07906, F511_07925, F511_07946, F511_07948,
F511_07980, F511_08213, F511_08249, F511_08251, F511_08286, F511_08301, F511_08783, F511_08820, F511_08962, F511_09032, F511_09156, F511_09171, F511_09300, F511_09319, F511_09326, F511_09327, F511_09445, F511_09545, F511_09590, F511_09736, F511_09988, F511_10020, F511_10024, F511_10072, F511_10536,
F511_10701, F511_10852, F511_10913, F511_10930, F511_11012, F511_11227, F511_11320, F511_11346, F511_11494, F511_11577, F511_11621, F511_12582, F511_12592, F511_12778, F511_13269, F511_13285, F511_13615, F511_13629, F511_13635, F511_13664, F511_13796, F511_13854, F511_13907, F511_14008, F511_14016,
F511_14070, F511_14128, F511_14151, F511_14192, F511_14256, F511_14372, F511_14634, F511_14637, F511_14882, F511_14922, F511_14972, F511_15022, F511_15049, F511_15068, F511_15131, F511_15180, F511_15274, F511_15298, F511_15409, F511_15551, F511_15557, F511_15604, F511_15757, F511_15831, F511_15920,
F511_15972, F511_16101, F511_16333, F511_16701, F511_16702, F511_16986, F511_17044, F511_17107, F511_17216, F511_17221, F511_17293, F511_17335, F511_17359, F511_17389, F511_17847, F511_17995, F511_18229, F511_18381, F511_18570, F511_18599, F511_18807, F511_18840, F511_18850, F511_19187, F511_19710,
F511_19876, F511_19977, F511_20251, F511_20255, F511_20548, F511_20685, F511_20766, F511_20833, F511_20854, F511_20942, F511_21150, F511_21268, F511_21347, F511_21353, F511_21390, F511_21495, F511_21582, F511_21596, F511_21707, F511_21723, F511_21866, F511_21870, F511_21963, F511_22076, F511_22079,
F511_22251, F511_22299, F511_22303, F511_22396, F511_22450, F511_22472, F511_22808, F511_22834, F511_22869, F511_22950, F511_23035, F511_23072, F511_23078, F511_23110, F511_23118, F511_23353, F511_23373, F511_23401, F511_23459, F511_23460, F511_23613, F511_23759, F511_23801, F511_23940, F511_24196,
F511_24261, F511_24318, F511_24915, F511_25130, F511_25191, F511_25525, F511_25668, F511_25797, F511_25991, F511_26057, F511_26135, F511_26439, F511_26579, F511_26639, F511_26667, F511_26820, F511_26846, F511_27035, F511_27100, F511_27247, F511_27289, F511_27340, F511_27384, F511_27611, F511_27727,
F511_27811, F511_27925, F511_27966, F511_27986, F511_27999, F511_28014, F511_28156, F511_28605, F511_28942, F511_29197, F511_29199, F511_29328, F511_29385, F511_29572, F511_29583, F511_29710, F511_30012, F511_30021, F511_30164, F511_30165, F511_30374, F511_30471, F511_30531, F511_30541, F511_30854,
F511_30984, F511_31104, F511_31215, F511_31342, F511_31391, F511_31472, F511_31707, F511_31737, F511_31936, F511_31968, F511_32033, F511_32046, F511_32084, F511_32243, F511_32670, F511_32757, F511_32972, F511_33140, F511_33191, F511_33525, F511_33620, F511_33664, F511_33878, F511_34304, F511_34457,
F511_34464, F511_34500, F511_34546, F511_34615, F511_34868, F511_35283, F511_35400, F511_35450, F511_35583, F511_35617, F511_35621, F511_35752, F511_35808, F511_36231, F511_36248, F511_36317, F511_36497, F511_36508, F511_36573, F511_36955, F511_36959, F511_37152, F511_37476, F511_37581, F511_37609,
F511_37625, F511_37702, F511_37728, F511_37849, F511_37904, F511_38073, F511_38137, F511_38155, F511_38236, F511_38272, F511_38492, F511_38553, F511_38566, F511_38702, F511_38733, F511_39099, F511_39596, F511_39642, F511_39645, F511_39688, F511_39798, F511_40425, F511_40449, F511_40459, F511_40555,
F511_40656, F511_40664, F511_41012, F511_41022, F511_41365, F511_41444, F511_41445, F511_41730, F511_41982, F511_42176, F511_42221, F511_42570, F511_42810, F511_42855, F511_42895, F511_43434, F511_43694, F511_43920, F511_44318, F511_44342, F511_44373, F511_44614, F511_44759, F511_45009, F511_45438,
F511_45588, F511_45635, F511_45659, F511_45933, F511_47701

Regulon: F511_13620 targets
